beta-Alanine metabolism in Providencia huaxiensis
Subsystem of 2027290.27 (emmamglass/ProbioticsAndWomensHealth), a genome-scale metabolic model of Providencia huaxiensis. It holds 6 reactions and 10 genes.
The model file names no subsystems; reactions are grouped by the subsystem or pathway that their identifiers have in BiGG, VMH, KEGG or MetaCyc, so a group may be only a fragment of its pathway.
The model names genes by KEGG entries, such as prq:CYG50_22310. These are probably homologs, not this organism's own genes.

1. 3-Oxopropanoate:NAD+ oxidoreductase (decarboxylating,, EC 1.2.1.18, 1.2.1.27
   3-Oxopropanoate + NAD + CoA ⇌ NADH + CO2 + Acetyl-CoA  (cytosol)
   Genes: prq:CYG50_22310

2. 3-Oxopropanoate:NADP+ oxidoreductase (decarboxylating,, EC 1.2.1.18
   NADP + CoA + 3-Oxopropanoate ⇌ NADPH + CO2 + Acetyl-CoA  (cytosol)
   Genes: prq:CYG50_22310

3. L-Aspartate 1-Carboxy-Lyase (Beta-Alanine-Forming), EC 4.1.1.11, 4.1.1.15
   L-Aspartate + H+ → beta-Alanine + CO2  (cytosol)
   Genes: vni:VIBNI_A2557 or prq:CYG50_21355 or prq:CYG50_17160

4. Pantoate:Beta-Alanine Ligase (Amp-Forming), EC 6.3.2.1
   ATP + beta-Alanine + Pantoate → PPi + AMP + 2 H+ + PAN  (cytosol)
   Genes: prq:CYG50_21360

5. Malonyl-CoA Decarboxylase, EC 4.1.1.9
   H+ + Malonyl-CoA → CO2 + Acetyl-CoA  (cytosol)
   Genes: sme:SMa0151

6. 3-Hydroxypropionyl-CoA hydro-lyase, EC 4.2.1.116, 4.2.1.17
   3-Hydroxypropanoyl-CoA ⇌ Acrylyl-CoA + H2O  (cytosol)
   Genes: prq:CYG50_15055 or dex:HWD60_13890 or prq:CYG50_02435 or prq:CYG50_13155

Genes: prq:CYG50_22310, vni:VIBNI_A2557, prq:CYG50_21355, prq:CYG50_17160, sme:SMa0151, prq:CYG50_15055, dex:HWD60_13890, prq:CYG50_02435, prq:CYG50_13155, prq:CYG50_21360